Agmatine biosynthesis in Photorhabdus namnaonensis

Class: Amine and polyamine biosynthesis. Proteins placed by automatic annotation (unreviewed entries).

Sub-pathway: agmatine from L-arginine
Step 1 of 1: arginine decarboxylase (EC 4.1.1.19). Genes: speA (Phpb_00736, A0A1B8YML1)
  L-arginine + H(+) = agmatine + CO2 [RHEA:17641]
